187982.4 (emmamglass/ProbioticsAndWomensHealth): Alanine, aspartate and glutamate metabolism
Organism: Amycolatopsis palatopharyngis
21 reactions and 66 genes.
The model file names no subsystems; reactions are grouped by the subsystem or pathway that their identifiers have in BiGG, VMH, KEGG or MetaCyc, so a group may be only a fragment of its pathway.
The model names genes by KEGG entries, such as pbor:BSF38_03764. These are probably homologs, not this organism's own genes.

1. (S)-1-Pyrroline-5-Carboxylate:Nadp+ Oxidoreductase (rxn33563_c), EC 1.5.1.12
   1-Pyrroline-5-carboxylate + 2 H2O + NADP ⇌ NADPH + L-Glutamate + H+  (cytosol)
   Genes: pbor:BSF38_03764 or sacc:EYD13_17080 or tim:GMBLW1_00390 or aab:A4R43_09070

2. GOGAT (rxn27889_c), EC 1.4.1.13
   NADP + 2 L-Glutamate ⇌ L-Glutamine + NADPH + 2-Oxoglutarate + H+  (cytosol)
   Genes: amyy:YIM_12895 or fpe:Ferpe_2010 or cet:B8281_12415 or amq:AMETH_5442 or aab:A4R43_37890 or amyy:YIM_12900 or fsy:FsymDg_2813

3. Glutamate Dehydrogenase 2 (rxn27887_c), EC 1.4.1.3, 1.4.1.4
   H2O + NADP + L-Glutamate ⇌ NH3 + NADPH + 2-Oxoglutarate + H+  (cytosol)
   Genes: amyy:YIM_12895 or fpe:Ferpe_2010 or bsed:DN745_13215 or cet:B8281_12415 or amq:AMETH_5442 or psim:KR76_11765 or aab:A4R43_37890 or amq:AMETH_1244 or amyy:YIM_12900 or sacc:EYD13_18170 or fsy:FsymDg_2813

4. 2-oxoglutarate-glutamate aminotransferase (rxn30355_c), EC 2.6.1.1
   L-Aspartate + 2-Oxoglutarate ⇌ L-Glutamate + Oxaloacetate  (cytosol)
   Genes: pmad:BAY61_02595 or dge:Dgeo_1627

5. 1-Pyrroline-5-Carboxylate Dehydrogenase (rxn32901_c), EC 1.5.1.12
   2 H2O + NAD + 1-Pyrroline-5-carboxylate ⇌ NADH + L-Glutamate + H+  (cytosol)
   Genes: pbor:BSF38_03764 or sacc:EYD13_17080 or tim:GMBLW1_00390 or aab:A4R43_09070

6. Glucosamine--Fructose-6-Phosphate Aminotransferase (Isomerizing) (rxn32371_c), EC 2.6.1.16
   L-Glutamine + D-fructose-6-phosphate ⇌ L-Glutamate + D-Glucosamine phosphate  (cytosol)
   Genes: aab:A4R43_34155 or amn:RAM_44060 or red:roselon_00100 or pmad:BAY61_01270 or lyd:D7I47_04750

7. L-Glutamate:NAD+ oxidoreductase (deaminating) (rxn19827_c), EC 1.4.1.2, 1.4.1.3, 1.4.1.4
   H2O + NAD + L-Glutamate ⇌ NADH + NH3 + 2-Oxoglutarate + H+  (cytosol)
   Genes: bsed:DN745_13215 or psim:KR76_11765 or amq:AMETH_1244 or aab:A4R43_38815

8. 2-Oxoglutaramate amidohydrolase (rxn31885_c), EC 3.5.1.-, 3.5.1.111, 3.5.1.3
   2-Oxoglutaramate + H2O ⇌ NH3 + 2-Oxoglutarate  (cytosol)
   Genes: cct:CC1_10730 or hgn:E6W36_08880 or kyr:CVV65_15430

9. Gaba Transaminase (rxn27867_c), EC 2.6.1.19
   2-Oxoglutarate + GABA ⇌ L-Glutamate + 4-Oxobutanoate  (cytosol)
   Genes: sna:Snas_1916 or pmad:BAY61_09480 or psim:KR76_11770

10. Glutamate-Ammonia Ligase (rxn19836_c), EC 6.3.1.2
   ATP + NH3 + L-Glutamate → ADP + Phosphate + L-Glutamine + H+  (cytosol)
   Genes: amyy:YIM_10570 or amyy:YIM_06610 or aab:A4R43_22105 or aja:AJAP_28620

11. GLUN (rxn30680_c), EC 3.5.1.2, 3.5.1.38, 6.3.5.4
   H2O + L-Glutamine → NH3 + L-Glutamate  (cytosol)
   Genes: haxi:HAALTHF_04080n or ctc:CTC_01706 or aul:DCC27_006930 or amq:AMETH_4144 or aab:A4R43_04735 or cig:E7741_11625 or fsy:FsymDg_3316 or fib:A6C57_04610 or serj:SGUI_2023

12. AS (rxn38046_c), EC 6.3.5.4
   H2O + ATP + L-Aspartate + L-Glutamine → PPi + AMP + L-Glutamate + 2 H+ + L-Asparagine  (cytosol)
   Genes: ccro:CMC5_017220 or pdx:Psed_1849 or strd:NI25_00660 or pmad:BAY61_07860

13. ASNN (rxn30618_c), EC 3.5.1.1, 3.5.1.38
   L-Asparagine + H2O → NH3 + L-Aspartate  (cytosol)
   Genes: slau:SLA_1544 or pmad:BAY61_11640 or glj:GKIL_4017

14. L-Aspartate ammonia-lyase (rxn00347_c), EC 3.5.1.38, 4.3.1.1
   L-Aspartate ⇌ NH3 + Fumarate  (cytosol)
   Genes: ial:IALB_2646 or salj:SMD11_6674

15. 2-(Nomega-L-arginino)succinate arginine-lyase (fumarate-forming) (rxn27716_c), EC 4.3.2.1
   L-Argininosuccinate ⇌ L-Arginine + Fumarate  (cytosol)
   Genes: cbol:CGC65_22565 or amyc:CU254_22445

16. ARGSS (rxn27717_c), EC 6.3.4.5
   ATP + L-Aspartate + Citrulline → PPi + AMP + 2 H+ + L-Argininosuccinate  (cytosol)
   Genes: sacc:EYD13_14235

17. L-ASPARTATE-OXIDASE-RXN (rxn32053_c), EC 1.4.3.16, 1.4.3.2
   H2O + O2 + L-Aspartate → NH3 + H2O2 + Oxaloacetate  (cytosol)
   Genes: amyy:YIM_12490

18. 2-Oxosuccinamate amidohydrolase (rxn24177_c), EC 3.5.1.-, 3.5.1.3
   2-Oxosuccinamate + H2O ⇌ NH3 + Oxaloacetate  (cytosol)
   Genes: cct:CC1_10730 or hgn:E6W36_08880 or kyr:CVV65_15430

19. Succinate-Semialdehyde Dehydrogenase (Nad(P)+) (rxn32195_c), EC 1.2.1.16, 1.2.1.79
   4-Oxobutanoate + H2O + NADP ⇌ NADPH + Succinate + 2 H+  (cytosol)
   Genes: amq:AMETH_0330 or aeb:C6I20_14850 or ksk:KSE_33430 or aori:SD37_07065 or kqi:F1D05_17370 or aori:SD37_13245 or pfla:Pflav_083900

20. Succinate-semialdehyde dehydrogenase (rxn31894_c), EC 1.2.1.16, 1.2.1.24
   H2O + NAD + 4-Oxobutanoate ⇌ NADH + Succinate + 2 H+  (cytosol)
   Genes: amq:AMETH_0330 or aeb:C6I20_14850 or ksk:KSE_33430 or aori:SD37_07065 or kqi:F1D05_17370 or aori:SD37_13245 or pfla:Pflav_083900

21. L-Alanine:NAD+ oxidoreductase (deaminating) (rxn00278_c), EC 1.4.1.1
   H2O + NAD + L-Alanine ⇌ NADH + NH3 + Pyruvate + H+  (cytosol)
   Genes: rer:RER_39330 or pfm:Pyrfu_0838 or aab:A4R43_22985 or amyc:CU254_17620